Pathway: Basal transcription factors - Asterias amurensis (Northern Pacific seastar)
KEGG pathway aamu03022
Organism: Asterias amurensis (Northern Pacific seastar) (Eukaryotes > Animals > other Deuterostomes > Echinoderms)
The steps and any description are KEGG's general ones. This genome's genes are matched to them by orthology.
Only part of this genome's gene assignments is listed here.
Class: Genetic Information Processing > Transcription

## Genes
139942349: cyclin-dependent kinase 7 [K02202; EC 2.7.11.22, 2.7.11.23]
139937581: transcription initiation factor TFIIA small subunit [K03123]
139948005: transcription initiation factor TFIIB [K03124]
139935889: transcription initiation factor TFIID subunit 1 [K03125; EC 2.3.1.48, 2.7.11.1]
139946761: transcription initiation factor TFIID subunit 12 [K03126]
139946809: transcription initiation factor TFIID subunit 13 [K03127]
139952487: transcription initiation factor TFIID subunit 2 [K03128]
139934670: transcription initiation factor TFIID subunit 4 [K03129]
139936344: transcription initiation factor TFIID subunit 7 [K03132]
139950426: transcription initiation factor TFIID subunit 10 [K03134]
139953600: transcription initiation factor TFIID subunit 11 [K03135]
139947118: transcription initiation factor TFIIE subunit alpha [K03136]
139937379: transcription initiation factor TFIIE subunit beta [K03137]
139946384: transcription initiation factor TFIIF subunit alpha [K03138]
139945187: transcription initiation factor TFIIF subunit beta [K03139; EC 5.6.2.-]
139953677: transcription initiation factor TFIIH subunit 1 [K03141]
139950252: transcription initiation factor TFIIH subunit 2 [K03142]
139939161: transcription initiation factor TFIIH subunit 3 [K03143]
139947958: transcription initiation factor TFIIH subunit 4 [K03144]
139937737: cyclin H [K06634]
139943276: CDK-activating kinase assembly factor MAT1 [K10842]
139948648: DNA excision repair protein ERCC-3 [K10843; EC 5.6.2.4]
139945871: DNA excision repair protein ERCC-2 [K10844; EC 5.6.2.3]
139945102: transcription initiation factor TFIID subunit 9 [K14535]
139943233: transcription initiation factor TFIID subunit 8 [K14649]
